Organism: Syntrophotalea acetylenivorans. Proteins placed by automatic annotation (unreviewed entries).

Sub-pathway: N(2)-acetyl-L-ornithine from L-glutamate
Step 1 of 4: amino-acid N-acetyltransferase (EC 2.3.1.1); glutamate N-acetyltransferase (EC 2.3.1.35). Genes: argJ (A7E78_06660, A0A1L3GNT0)
  L-glutamate + acetyl-CoA = N-acetyl-L-glutamate + CoA + H(+) [RHEA:24292]
  N(2)-acetyl-L-ornithine + L-glutamate = N-acetyl-L-glutamate + L-ornithine [RHEA:15349]
Step 2 of 4: acetylglutamate kinase (EC 2.7.2.8). Genes: argB (A7E78_13805, A0A1L3GS75)
  N-acetyl-L-glutamate + ATP = N-acetyl-L-glutamyl 5-phosphate + ADP [RHEA:14629]
Step 3 of 4: N-acetyl-gamma-glutamyl-phosphate reductase (EC 1.2.1.38). Genes: argC (A7E78_04845, A0A1L3GMQ6)
  N-acetyl-L-glutamate 5-semialdehyde + phosphate + NADP(+) = N-acetyl-L-glutamyl 5-phosphate + NADPH + H(+) [RHEA:21588]
Step 4 of 4: acetylornithine transaminase (EC 2.6.1.11). Genes: argD (A7E78_13800, A0A1L3GSD3)
  N(2)-acetyl-L-ornithine + 2-oxoglutarate = N-acetyl-L-glutamate 5-semialdehyde + L-glutamate [RHEA:18049]

Sub-pathway: carbamoyl phosphate from bicarbonate
Step 1 of 1: carbamoyl-phosphate synthase (glutamine-hydrolyzing) (EC 6.3.5.5). Genes: carA (A7E78_02995, A0A1L3GLU2)
  hydrogencarbonate + L-glutamine + 2 ATP + H2O = carbamoyl phosphate + L-glutamate + 2 ADP + phosphate + 2 H(+) [RHEA:18633]
  L-glutamine + H2O = L-glutamate + NH4(+) [RHEA:15889]
Step 1 of 1: carbamoyl-phosphate synthase (glutamine-hydrolyzing) (EC 6.3.5.5); carbamoyl-phosphate synthase (ammonia) (EC 6.3.4.16). Genes: carB (A7E78_03000, A0A1L3GLX2)
  hydrogencarbonate + L-glutamine + 2 ATP + H2O = carbamoyl phosphate + L-glutamate + 2 ADP + phosphate + 2 H(+) [RHEA:18633]
  hydrogencarbonate + NH4(+) + 2 ATP = carbamoyl phosphate + 2 ADP + phosphate + 2 H(+) [RHEA:18029]

Sub-pathway: L-arginine from L-ornithine and carbamoyl phosphate
Step 2 of 3: argininosuccinate synthase (EC 6.3.4.5). Genes: argG (A7E78_13785, A0A1L3GS93)
  L-citrulline + L-aspartate + ATP = 2-(N(omega)-L-arginino)succinate + AMP + diphosphate + H(+) [RHEA:10932]
Step 3 of 3: argininosuccinate lyase (EC 4.3.2.1). Genes: argH (A7E78_13780, A0A1L3GS99)
  2-(N(omega)-L-arginino)succinate = fumarate + L-arginine [RHEA:24020]

Pathway: L-arginine biosynthesis (amino-acid biosynthesis) in Syntrophotalea acetylenivorans.
